3-deoxy-D-manno-octulosonate biosynthesis in Martelella alba

Class: Carbohydrate biosynthesis. Proteins placed by automatic annotation (unreviewed entries).

Sub-pathway: 3-deoxy-D-manno-octulosonate from D-ribulose 5-phosphate
Step 2 of 3: 3-deoxy-8-phosphooctulonate synthase (EC 2.5.1.55). Genes: kdsA (FJU08_00485, A0A506UIF8)
  D-arabinose 5-phosphate + phosphoenolpyruvate + H2O = 3-deoxy-alpha-D-manno-2-octulosonate-8-phosphate + phosphate [RHEA:14053]
